Glycosylphosphatidylinositol (GPI)-anchor biosynthesis - Perognathus longimembris pacificus (Pacific pocket mouse)
KEGG pathway plop00563
Organism: Perognathus longimembris pacificus (Pacific pocket mouse) (Eukaryotes > Animals > Mammals > Rodents)
Genes are placed on KEGG's reference pathway by orthology. The organism may not use every step.
Class: Metabolism > Glycan biosynthesis and metabolism

## GPI-anchor remodeling (module M00983, complete in this genome)
1) C22970 => C22971. C22970 + H2O <=> C22971 + Hexadecanoic acid (R13398, EC 3.-.-.-). Catalysed by GPI inositol-deacylase: Pgap1 (125350444).
2) C22971 => C22963. C22971 + H2O <=> C22963 + Ethanolamine phosphate (R13399, EC 3.1.-.-). Catalysed by ethanolamine phosphate phosphodiesterase: Mppe1 (125364075).
3) C22963 => C22964. C22963 + H2O <=> C22964 + Unsaturated fatty acid (R13394, EC 3.1.1.-). Catalysed by post-GPI attachment to proteins factor 3: Pgap3 (125365356).
4) C22964 => C22965. C22964 + Stearoyl-CoA <=> C22965 + CoA (R13396, EC 2.3.1.-). Catalysed by post-GPI attachment to proteins factor 2: Pgap2 (125362281).

## GPI-anchor biosynthesis, core oligosaccharide (module M00065, partly present)
1) 1-Phosphatidyl-D-myo-inositol => (GlcNAc)1 (Ino-P)1. UDP-N-acetyl-D-glucosamine + 1-Phosphatidyl-D-myo-inositol <=> UDP + G00143 (R05916, EC 2.4.1.198). Catalysed by phosphatidylinositol N-acetylglucosaminyltransferase subunit A: Piga (125343390); phosphatidylinositol N-acetylglucosaminyltransferase subunit H: Pigh (125362861); phosphatidylinositol N-acetylglucosaminyltransferase subunit C: Pigc (125360259); phosphatidylinositol N-acetylglucosaminyltransferase subunit Q: Pigq (125340594); phosphatidylinositol N-acetylglucosaminyltransferase subunit P: Pigp (125351463); dolichol phosphate-mannose biosynthesis regulatory protein: Dpm2 (125349474); phosphatidylinositol N-acetylglucosaminyltransferase subunit Y: 125339013, Pigy (125341606).
2) (GlcNAc)1 (Ino-P)1 => (GlcN)1 (Ino-P)1. G00143 + H2O <=> G00144 + Acetate (R05917, EC 3.5.1.89). Catalysed by N-acetylglucosaminylphosphatidylinositol deacetylase: Pigl (125366195).
3) (GlcN)1 (Ino-P)1 => (GlcN)1 (Ino(acyl)-P)1. Reaction R05918. No gene is listed for this step.
4) (GlcN)1 (Ino(acyl)-P)1 => (GlcN)1 (Ino(acyl)-P)1 (Man)1. Dolichyl phosphate D-mannose + G00145 <=> Dolichyl phosphate + G00146 (R05919, EC 2.4.1.-). Catalysed by GPI mannosyltransferase 1 subunit M: Pigm (125359742); GPI mannosyltransferase 1 subunit X: 125350879, Pigx (125351097).
5) (GlcN)1 (Ino(acyl)-P)1 (Man)1 <=> (GlcN)1 (Ino(acyl)-P)1 (Man)2. G00146 + Dolichyl phosphate D-mannose <=> G13128 + Dolichyl phosphate (R12350, EC 2.4.1.-). Catalysed by GPI mannosyltransferase 2: Pigv (125354768).
6) (GlcN)1 (Ino(acyl)-P)1 (Man)2 <=> (GlcN)1 (Ino(acyl)-P)1 (Man)2 (EtN)1 (P)1. G13128 + Phosphatidylethanolamine <=> G00148 + 1,2-Diacyl-sn-glycerol (R12351, EC 2.7.-.-). Catalysed by GPI ethanolamine phosphate transferase 1: Pign (125363985).
7) (GlcN)1 (Ino(acyl)-P)1 (Man)2 (EtN)1 (P)1 => (GlcN)1 (Ino(acyl)-P)1 (Man)3 (EtN)1 (P)1. Dolichyl phosphate D-mannose + G00148 <=> Dolichyl phosphate + G00149 (R05922, EC 2.4.1.-). Catalysed by GPI mannosyltransferase 3: Pigb (125341208).
8) (GlcN)1 (Ino(acyl)-P)1 (Man)3 (EtN)1 (P)1 => (GlcN)1 (Ino(acyl)-P)1 (Man)3 (EtN)2 (P)2. Phosphatidylethanolamine + G00149 <=> 1,2-Diacyl-sn-glycerol + G13044 (R08107, EC 2.7.-.-). Catalysed by GPI ethanolamine phosphate transferase 2/3 subunit F: Pigf (125356474); GPI ethanolamine phosphate transferase 3 subunit O: Pigo (125367794).
9) (GlcN)1 (Ino(acyl)-P)1 (Man)3 (EtN)2 (P)2 => (GlcN)1 (Ino(acyl)-P)1 (Man)3 (EtN)3 (P)3. Phosphatidylethanolamine + G13044 <=> 1,2-Diacyl-sn-glycerol + G13152 (R12702, EC 2.7.-.-). Catalysed by GPI ethanolamine phosphate transferase 2/3 subunit F: Pigf; ethanolamine phosphate transferase 2 subunit G: Pigg (125364393).

## Further reactions
* (GlcN)1 (Ino-P)1 => 6-(alpha-D-glucosaminyl)-1D-myo-inositol. G00144 + H2O <=> 6-(alpha-D-glucosaminyl)-1D-myo-inositol + Phosphatidate (R06623, EC 3.1.4.50). Catalysed by glycosylphosphatidylinositol phospholipase D: Gpld1 (125352966).
* Dolichyl phosphate D-mannose + (GlcN)1 (Ino(acyl)-P)1 (Man)3 (EtN)1 (P)1 => (GlcN)1 (Ino(acyl)-P)1 (Man)4 (EtN)1 (P)1. Dolichyl phosphate D-mannose + G00149 <=> Dolichyl phosphate + G00140 (R07129, EC 2.4.1.-). Catalysed by GPI mannosyltransferase 4: Pigz (125351835).
* (GlcN)1 (Ino(acyl)-P)1 (Man)4 (EtN)1 (P)1 + Phosphatidylethanolamine => (GlcN)1 (Ino(acyl)-P)1 (Man)4 (EtN)2 (P)2. Phosphatidylethanolamine + G00140 <=> 1,2-Diacyl-sn-glycerol + G00141 (R05923, EC 2.7.-.-). Catalysed by GPI ethanolamine phosphate transferase 2/3 subunit F: Pigf; GPI ethanolamine phosphate transferase 3 subunit O: Pigo.
* (GlcN)1 (Ino(acyl)-P)1 (Man)4 (EtN)2 (P)2 + Phosphatidylethanolamine => (GlcN)1 (Ino(acyl)-P)1 (Man)4 (EtN)3 (P)3. Phosphatidylethanolamine + G00141 <=> 1,2-Diacyl-sn-glycerol + G00151 (R05924, EC 2.7.-.-). Catalysed by GPI ethanolamine phosphate transferase 2/3 subunit F: Pigf; ethanolamine phosphate transferase 2 subunit G: Pigg.
* C22972 => Hexadecanoic acid + C22966. C22972 + H2O <=> C22966 + Hexadecanoic acid (R12687, EC 3.-.-.-). Catalysed by GPI inositol-deacylase: Pgap1.
* C22966 => C22967. C22966 + H2O <=> C22967 + Unsaturated fatty acid (R13395, EC 3.1.1.-). Catalysed by post-GPI attachment to proteins factor 3: Pgap3.
* (GlcN)1 (Man)3 (EtN)2 (P)2 (protein)1 (Ino-P)1 => (GalNAc)1 (GlcN)1 (Man)3 (EtN)2 (P)2 (protein)1 (Ino-P)1. UDP-N-acetyl-D-galactosamine + G13046 <=> UDP + G13350 (R13390). Catalysed by post-GPI attachment to proteins factor 4: Pgap4 (125346073).
* (GalNAc)1 (GlcN)1 (Man)3 (EtN)2 (P)2 (protein)1 (Ino-P)1 => (Gal)1 (GalNAc)1 (GlcN)1 (Man)3 (EtN)2 (P)2 (protein)1 (Ino-P)1. UDP-D-galactose + G13350 <=> UDP + G13351 (R13391, EC 2.4.1.62). Catalysed by ganglioside galactosyltransferase: B3galt4 (125352705).

## Other genes on the map
* Gpaa1 (125361075): GPI-anchor transamidase subunit GAA1 [K05289]
* Pigk (125355319): GPI-anchor transamidase subunit K [K05290]
* Pigs (125365452): GPI-anchor transamidase subunit S [K05291]
* Pigt (125353825): GPI-anchor transamidase subunit T [K05292]
* Pigu (125353392): GPI-anchor transamidase subunit U [K05293]

## Modules complete in this genome
* GPI-anchor remodeling (M00983)
